One subsystem of EMBL GEMs Thalassotalea crassostreae LPB0090, a genome-scale metabolic model of Thalassotalea crassostreae LPB0090: 24 reactions and 23 genes.
The model file names no subsystems; reactions are grouped by the subsystem or pathway that their identifiers have in BiGG, VMH, KEGG or MetaCyc, so a group may be only a fragment of its pathway.

1. Adenylosuccinate synthase, EC 6.3.4.4
   L-Aspartate + GTP + IMP => N6-(1,2-Dicarboxyethyl)-AMP + GDP + 2 H+ + Phosphate  (cytosol)
   Genes: WP_068544382.1

2. Adenylsuccinate lyase, EC 4.3.2.2
   N6-(1,2-Dicarboxyethyl)-AMP <=> AMP + Fumarate  (cytosol)
   Genes: WP_068546323.1

3. Adenylosuccinate lyase, EC 4.3.2.2
   (S)-2-[5-Amino-1-(5-phospho-D-ribosyl)imidazole-4-carboxamido]succinate <=> 5-Amino-1-(5-Phospho-D-ribosyl)imidazole-4-carboxamide + Fumarate  (cytosol)
   Genes: WP_068546323.1

4. Phosphoribosylaminoimidazolecarboxamide formyltransferase, EC 2.1.2.3
   10-Formyltetrahydrofolate + 5-Amino-1-(5-Phospho-D-ribosyl)imidazole-4-carboxamide <=> 5-Formamido-1-(5-phospho-D-ribosyl)imidazole-4-carboxamide + 5,6,7,8-Tetrahydrofolate  (cytosol)
   Genes: WP_068547218.1

5. IMP cyclohydrolase, EC 3.5.4.10
   H2O + IMP <=> 5-Formamido-1-(5-phospho-D-ribosyl)imidazole-4-carboxamide  (cytosol)
   Genes: WP_068547218.1

6. Phosphoribosylglycinamide formyltransferase, EC 2.1.2.2
   10-Formyltetrahydrofolate + N1-(5-Phospho-D-ribosyl)glycinamide <=> N2-Formyl-N1-(5-phospho-D-ribosyl)glycinamide + H+ + 5,6,7,8-Tetrahydrofolate  (cytosol)
   Genes: WP_068545581.1

7. Phosphoribosylformylglycinamidine synthase, EC 6.3.5.3
   ATP + N2-Formyl-N1-(5-phospho-D-ribosyl)glycinamide + L-Glutamine + H2O => ADP + 2-(Formamido)-N1-(5-phospho-D-ribosyl)acetamidine + L-Glutamate + H+ + Phosphate  (cytosol)
   Genes: WP_068546759.1

8. Phosphoribosylaminoimidazole synthase, EC 6.3.3.1
   ATP + 2-(Formamido)-N1-(5-phospho-D-ribosyl)acetamidine => ADP + 5-amino-1-(5-phospho-D-ribosyl)imidazole + 2 H+ + Phosphate  (cytosol)
   Genes: WP_068545491.1

9. Phosphoribosylaminoimidazole carboxylase, EC 6.3.4.18
   5-amino-1-(5-phospho-D-ribosyl)imidazole + ATP + Bicarbonate => 5-phosphoribosyl-5-carboxyaminoimidazole + ADP + H+ + Phosphate  (cytosol)
   Genes: WP_068547021.1

10. Phosphoribosylaminoimidazole carboxylase (mutase rxn), EC 5.4.99.18
   5-amino-1-(5-phospho-D-ribosyl)imidazole-4-carboxylate <=> 5-phosphoribosyl-5-carboxyaminoimidazole  (cytosol)
   Genes: WP_068547020.1

11. Fumarate dependent DHORD, EC 1.3.98.1
   (S)-Dihydroorotate + Fumarate => Orotate + Succinate  (cytosol)
   Genes: WP_068545956.1

12. Orotate phosphoribosyltransferase, EC 2.4.2.10
   Orotidine 5'-phosphate + Diphosphate <=> Orotate + 5-Phospho-alpha-D-ribose 1-diphosphate  (cytosol)
   Genes: WP_068546172.1

13. Glutamine phosphoribosyldiphosphate amidotransferase, EC 2.4.2.14
   L-Glutamine + H2O + 5-Phospho-alpha-D-ribose 1-diphosphate => L-Glutamate + Diphosphate + 5-Phospho-beta-D-ribosylamine  (cytosol)
   Genes: WP_068545662.1

14. Phosphoribosylglycinamide synthase, EC 6.3.4.13
   ATP + Glycine + 5-Phospho-beta-D-ribosylamine <=> ADP + N1-(5-Phospho-D-ribosyl)glycinamide + H+ + Phosphate  (cytosol)
   Genes: WP_068547216.1

15. Aspartate carbamoyltransferase, EC 2.1.3.2
   L-Aspartate + Carbamoyl phosphate => N-Carbamoyl-L-aspartate + H+ + Phosphate  (cytosol)
   Genes: WP_068545058.1

16. Dihydroorotase, EC 3.5.2.3
   (S)-Dihydroorotate + H2O <=> N-Carbamoyl-L-aspartate + H+  (cytosol)
   Genes: WP_068545058.1 or WP_068546364.1 or WP_082897113.1

17. CTP synthase (glutamine), EC 6.3.4.2
   ATP + L-Glutamine + H2O + UTP => ADP + CTP + L-Glutamate + 2 H+ + Phosphate  (cytosol)
   Genes: WP_068546748.1

18. Dihydoorotic acid dehydrogenase (quinone8)
   (S)-Dihydroorotate + Ubiquinone-8 => Orotate + Ubiquinol-8  (cytosol)
   Genes: WP_068545258.1

19. Dihydroorotic acid (menaquinone-8)
   (S)-Dihydroorotate + Menaquinone 8 => Menaquinol 8 + Orotate  (cytosol)
   Genes: WP_068545258.1

20. Dihydoorotic acid dehydrogenase  irreversible, EC 1.3.99.11
   (S)-Dihydroorotate + O2 => Hydrogen peroxide + Orotate  (cytosol)
   Genes: WP_068545258.1 or WP_068545956.1

21. IMP dehydrogenase, EC 1.1.1.205
   H2O + IMP + NAD+ => H+ + NADH + Xanthosine 5'-phosphate  (cytosol)
   Genes: WP_068546123.1 or WP_068546282.1 or WP_068546432.1

22. GMP synthase, EC 6.3.5.2
   ATP + L-Glutamine + H2O + Xanthosine 5'-phosphate => AMP + L-Glutamate + GMP + 2 H+ + Diphosphate  (cytosol)
   Genes: WP_068546122.1

23. Orotidine-5'-phosphate decarboxylase, EC 4.1.1.23
   H+ + Orotidine 5'-phosphate => CO2 + UMP  (cytosol)
   Genes: WP_068545216.1

24. Phosphoribosylaminoimidazolesuccinocarboxamide synthase, EC 6.3.2.6
   5-amino-1-(5-phospho-D-ribosyl)imidazole-4-carboxylate + L-Aspartate + ATP => (S)-2-[5-Amino-1-(5-phospho-D-ribosyl)imidazole-4-carboxamido]succinate + ADP + H+ + Phosphate  (cytosol)
   Genes: WP_068547591.1

Genes: WP_068546323.1, WP_068544382.1, WP_068547218.1, WP_068547021.1, WP_068547020.1, WP_068545058.1, WP_068546748.1, WP_068545258.1, WP_068545956.1, WP_068546364.1, WP_082897113.1, WP_068545581.1, WP_068545662.1, WP_068546122.1, WP_068546123.1, WP_068546282.1, WP_068546432.1, WP_068545216.1, WP_068546172.1, WP_068547216.1, WP_068545491.1, WP_068547591.1, WP_068546759.1

Subsystem: Purine and Pyrimidine Biosynthesis